Purine nucleoside salvage in Aspergillus wentii DTO 134E9

Class: Purine metabolism. Proteins placed by automatic annotation (unreviewed entries).

Other members. Genes: ASPWEDRAFT_36231 (A0A1L9RUF7), ASPWEDRAFT_180095 (A0A1L9RUK3)
